Pyridoxine 5'-phosphate biosynthesis in Caballeronia cordobensis

Class: Cofactor biosynthesis. Proteins placed by automatic annotation (unreviewed entries).

Sub-pathway: pyridoxine 5'-phosphate from D-erythrose 4-phosphate
Step 3 of 5: phosphoserine transaminase (EC 2.6.1.52). Genes: serC (AWB70_07112, A0A158JPB6)
  4-(phosphooxy)-L-threonine + 2-oxoglutarate = (R)-3-hydroxy-2-oxo-4-phosphooxybutanoate + L-glutamate [RHEA:16573]
  O-phospho-L-serine + 2-oxoglutarate = 3-phosphooxypyruvate + L-glutamate [RHEA:14329]
Step 4 of 5: 4-hydroxythreonine-4-phosphate dehydrogenase (EC 1.1.1.262). Genes: pdxA (AWB70_06243, A0A158JB64)
  4-(phosphooxy)-L-threonine + NAD(+) = 3-amino-2-oxopropyl phosphate + CO2 + NADH [RHEA:32275]
Step 5 of 5: pyridoxine 5'-phosphate synthase (EC 2.6.99.2). Genes: pdxJ (AWB70_06204, A0A158JC15)
  3-amino-2-oxopropyl phosphate + 1-deoxy-D-xylulose 5-phosphate = pyridoxine 5'-phosphate + phosphate + 2 H2O + H(+) [RHEA:15265]
